CHMP4BP1: predicted functional interactions
Reactome functional interaction network. Organism: Homo sapiens.

CHMP4BP1 has a predicted functional interaction (classifier score) with CHMP1B (0.89), CHMP2A (0.95), CHMP3 (0.95), CHMP5 (0.95), VPS4B (0.93).